Organism: Segatella copri. Proteins placed by automatic annotation (unreviewed entries).

Member: phosphatidylglycerol--prolipoprotein diacylglyceryl transferase (EC 2.5.1.145). Genes: lgt (F7D20_09365, A0A6A7WCE5)
  L-cysteinyl-[prolipoprotein] + a 1,2-diacyl-sn-glycero-3-phospho-(1'-sn-glycerol) = an S-1,2-diacyl-sn-glyceryl-L-cysteinyl-[prolipoprotein] + sn-glycerol 1-phosphate + H(+) [RHEA:56712]

Pathway: lipoprotein biosynthesis (diacylglyceryl transfer) (protein modification) in Segatella copri.
